A KEGG organism pathway
Organism: Xylocopilactobacillus apicola (Prokaryotes > Bacteria > Bacilli > Xylocopilactobacillus)
Projected from a reference pathway through KEGG orthologs, so not all of it need apply to this organism.

Reactions:
Pyruvate => (S)-2-Acetolactate. (S)-2-Acetolactate + CO2 <=> 2 Pyruvate (R00226, EC 2.2.1.6). Catalysed by acetolactate synthase I/II/III large subunit: XA3_04630.
3-Methyl-2-oxobutanoic acid => L-Valine. L-Valine + 2-Oxoglutarate <=> 3-Methyl-2-oxobutanoic acid + L-Glutamate (R01214, EC 2.6.1.42). Catalysed by branched-chain amino acid aminotransferase: bcaT (XA3_07260).
2-Oxobutanoate => (S)-2-Aceto-2-hydroxybutanoate. Pyruvate + 2-Oxobutanoate <=> (S)-2-Aceto-2-hydroxybutanoate + CO2 (R08648, EC 2.2.1.6). Catalysed by acetolactate synthase I/II/III large subunit: XA3_04630.
(S)-3-Methyl-2-oxopentanoic acid => L-Isoleucine. L-Isoleucine + 2-Oxoglutarate <=> (S)-3-Methyl-2-oxopentanoic acid + L-Glutamate (R02199, EC 2.6.1.42). Catalysed by branched-chain amino acid aminotransferase: bcaT.
L-Leucine <=> 4-Methyl-2-oxopentanoate. L-Leucine + 2-Oxoglutarate <=> 4-Methyl-2-oxopentanoate + L-Glutamate (R01090, EC 2.6.1.42). Catalysed by branched-chain amino acid aminotransferase: bcaT.

This pathway is Valine, leucine and isoleucine biosynthesis - Xylocopilactobacillus apicola.
KEGG pathway xap00290
Class: Metabolism > Amino acid metabolism
